# Tryptophan metabolism - Prodigiosinella confusarubida ATCC 39006
KEGG pathway serq00380
Organism: Prodigiosinella confusarubida ATCC 39006 (Prokaryotes > Bacteria > Enterobacteria > Prodigiosinella)
Derived from the reference map by orthology, which does not show that the pathway is active here.
Class: Metabolism > Amino acid metabolism

Reactions:
  L-Tryptophan => Indole. L-Tryptophan + H2O <=> Indole + Pyruvate + Ammonia (R00673, EC 4.1.99.1). Catalysed by tryptophanase: tnaA (CWC46_06060).
  3-Hydroxyanthranilate => Cinnavalininate. 2 3-Hydroxyanthranilate + 4 Oxygen <=> Cinnavalininate + 2 Superoxide + 2 Hydrogen peroxide + 2 H+ (R02670, EC 1.11.1.21). Catalysed by catalase-peroxidase: katG (CWC46_20575).
  Indole-3-acetaldehyde => Indole-3-acetate. Indole-3-acetaldehyde + NAD+ + H2O <=> Indole-3-acetate + NADH + H+ (R02678, EC 1.2.1.3). Catalysed by aldehyde dehydrogenase (NAD+): CWC46_09200, CWC46_17115, CWC46_22080.
  (Indol-3-yl)acetamide => Indole-3-acetate. (Indol-3-yl)acetamide + H2O <=> Indole-3-acetate + Ammonia (R03096, EC 3.5.1.4). Catalysed by amidase: CWC46_01185, CWC46_07060.
  2-Oxoadipate => Glutaryl-CoA. 2-Oxoadipate + CoA + NAD+ <=> Glutaryl-CoA + CO2 + NADH + H+ (R01933, EC 1.2.1.-). Catalysed by dihydrolipoyl dehydrogenase: lpdA (CWC46_06295); 2-oxoglutarate dehydrogenase E2 component (dihydrolipoamide succinyltransferase): CWC46_18090.
  Crotonoyl-CoA => (S)-3-Hydroxybutanoyl-CoA. (S)-3-Hydroxybutanoyl-CoA <=> Crotonoyl-CoA + H2O (R03026, EC 4.2.1.17). Catalysed by 3-hydroxyacyl-CoA dehydrogenase / enoyl-CoA hydratase / 3-hydroxybutyryl-CoA epimerase: CWC46_10205; 3-hydroxyacyl-CoA dehydrogenase / enoyl-CoA hydratase / 3-hydroxybutyryl-CoA epimerase / enoyl-CoA isomerase: CWC46_00965.
  (S)-3-Hydroxybutanoyl-CoA => Acetoacetyl-CoA. (S)-3-Hydroxybutanoyl-CoA + NAD+ <=> Acetoacetyl-CoA + NADH + H+ (R01975, EC 1.1.1.35). Catalysed by 3-hydroxyacyl-CoA dehydrogenase / enoyl-CoA hydratase / 3-hydroxybutyryl-CoA epimerase: CWC46_10205; 3-hydroxyacyl-CoA dehydrogenase / enoyl-CoA hydratase / 3-hydroxybutyryl-CoA epimerase / enoyl-CoA isomerase: CWC46_00965.
  Acetoacetyl-CoA => Acetyl-CoA. 2 Acetyl-CoA <=> CoA + Acetoacetyl-CoA (R00238, EC 2.3.1.9). Catalysed by acetyl-CoA C-acetyltransferase: CWC46_18505.
  5-Hydroxyindoleacetaldehyde => 5-Hydroxyindoleacetate. 5-Hydroxyindoleacetaldehyde + NAD+ + H2O <=> 5-Hydroxyindoleacetate + H+ + NADH (R04903, EC 1.2.1.3). Catalysed by aldehyde dehydrogenase (NAD+): CWC46_09200, CWC46_17115, CWC46_22080.
